D-mannose degradation

Organism: Oryza punctata
Source: OpunctataCyc enzyme list, placed on PMN pathways by enzyme name (computationally predicted pathway/genome database)

Steps:
1. an [HPr protein]-Nπ-phospho-L-histidine [in] + D-mannopyranose [out] => D-mannopyranose 6-phosphate [in] + an [HPr]-L-histidine [in] (EC 2.7.1.191; TRANS-RXN-165; location: inner membrane (sensu Gram-negative Bacteria))
   no enzyme is linked to this step in the database
2. D-mannopyranose 6-phosphate <=> β-D-fructofuranose 6-phosphate (EC 5.3.1.8; MANNPISOM-RXN)
   enzyme: mannose-6-phosphate isomerase, encoded by OPUNC11G15770, OPUNC01G01570

Genes (2): OPUNC11G15770, OPUNC01G01570

Identifier: MANNCAT-PWY
Pathway class: D-Mannose-Degradation
Linked pathways: β-D-fructofuranose 6-phosphate -> glycolysis II (from fructose 6-phosphate)
Evidence in the reference record: experimental

Summary (from the reference record of this pathway):
Note: The existence of this pathway has been computationally predicted in more than one plant species. The set of predicted target species can be identified by clicking on the computer icon in the upper right corner of the pathway page and reading the CURATOR11 references. Preliminary reviews by PMN curators, based on various criteria, indicate that the pathway might be relevant in the predicted target species. Nevertheless, experimental evidence to support the existence of this pathway in these species was not found through a literature scan. General Information: There is no convincing evidence for the occurence of free mannose in plants other than during the breakdown of reserve mannans of seeds and the storage mannans of certain vegetative organs. Release of free mannose from storage polymers requires the cooperative activity of α-glycosidases, β-mannanases and β-mannosidases (for review, see ). Nevertheless, D-mannose is a common constituent of carbohydrates and glycoproteins in the cell wall. Following a study of two hexokinases (HKs) in spinach (hexokinases I and II), which were shown to have very low apparent Km values for mannose and high mannokinase activity, it was postulated that those enzymes might contribute to an apparent lack of free mannose in green leaves. In general, mannose is transported into the cell and phosphorylated by HK with an efficiency comparable to glucose. However, the metabolism of α-D-mannose 6-phosphate by either hexose phosphate isomerase (as depicted in this pathway; EC 5.3.1.8) or hexose-6-phosphate dehydrogenase is inefficient (for review, see [PMID 7827498]).
